# Inositol phosphate metabolism - Homoserinimonas hongtaonis
KEGG pathway salc00562
Organism: Homoserinimonas hongtaonis (Prokaryotes > Bacteria > Actinomycetota > Homoserinimonas)
The steps and any description are KEGG's general ones. This genome's genes are matched to them by orthology.
Class: Metabolism > Carbohydrate metabolism

[Reactions]
* 3-Oxopropanoate => Acetyl-CoA. 3-Oxopropanoate + CoA + NAD+ <=> Acetyl-CoA + CO2 + NADH + H+ (R00705, EC 1.2.1.18, 1.2.1.27). Catalysed by malonate-semialdehyde dehydrogenase (acetylating) / methylmalonate-semialdehyde dehydrogenase: mmsA (C2138_12465).
* 3-Oxopropanoate => Acetyl-CoA. 3-Oxopropanoate + CoA + NADP+ <=> Acetyl-CoA + CO2 + NADPH + H+ (R00706, EC 1.2.1.18). Catalysed by malonate-semialdehyde dehydrogenase (acetylating) / methylmalonate-semialdehyde dehydrogenase: mmsA.
* Glycerone phosphate => D-Glyceraldehyde 3-phosphate. D-Glyceraldehyde 3-phosphate <=> Glycerone phosphate (R01015, EC 5.3.1.1). Catalysed by triosephosphate isomerase (TIM): C2138_06490.
* D-Glucose 6-phosphate <=> 1D-myo-Inositol 3-phosphate (R07324, EC 5.5.1.4). Catalysed by myo-inositol-1-phosphate synthase: C2138_13470.
